Osmoregulated periplasmic glucan (OPG) biosynthesis in Donghicola tyrosinivorans

Class: Glycan metabolism. Proteins placed by automatic annotation (unreviewed entries).

Other members. Genes: CLV74_10489 (A0A2T0WWN6)
